AGORA2 Lactobacillus florum 2F: Thiamine metabolism
Organism: Lactobacillus florum 2F
7 reactions and 8 genes.
Reactions are grouped by the subsystem they have in other AGORA2 strains.

reaction | equation | compartment | EC | gene rule | PMID
THZPSN: thiazole phosphate synthesis | ATP + L-cysteine + 1-deoxy-D-xylulose 5-phosphate + L-tyrosine -> 4-Hydroxy-benzyl alcohol + 4-Methyl-5-(2-phosphoethyl)-thiazole + L-alanine + AMP + Carbon dioxide + Water + proton + Diphosphate | cytoplasm | - | unknown gene and (B807_RS04750 or B807_RS01540) and unknown genes | -
TMPPP: thiamine-phosphate diphosphorylase | 2-Methyl-4-amino-5-hydroxymethylpyrimidine diphosphate + 4-Methyl-5-(2-phosphoethyl)-thiazole + proton -> Diphosphate + Thiamin monophosphate | cytoplasm | 2.5.1.3 | B807_RS01840 | -
TMDPK: Thiamin Pyrophosphokinase (Ec 2.7.6.2) | ATP + Thiamin -> AMP + proton + Thiamine diphosphate | cytoplasm | 2.7.6.2 | B807_RS02895 | -
TMN: thiaminase | Water + Thiamin -> 4-Amino-5-hydroxymethyl-2-methylpyrimidine + 4-Methyl-5-(2-hydroxyethyl)-thiazole + proton | cytoplasm | 3.5.99.2 | B807_RS01830 | -
HMPK1: hydroxymethylpyrimidine kinase (ATP) | 4-Amino-5-hydroxymethyl-2-methylpyrimidine + ATP -> 4-Amino-2-methyl-5-phosphomethylpyrimidine + ADP + proton | cytoplasm | 2.7.1.49 | B807_RS04115 or B807_RS01835 | -
PMPK: phosphomethylpyrimidine kinase | 4-Amino-2-methyl-5-phosphomethylpyrimidine + ATP -> 2-Methyl-4-amino-5-hydroxymethylpyrimidine diphosphate + ADP | cytoplasm | 2.7.4.7 | B807_RS01835 or B807_RS04115 | -
HETZK: hydroxyethylthiazole kinase | 4-Methyl-5-(2-hydroxyethyl)-thiazole + ATP -> 4-Methyl-5-(2-phosphoethyl)-thiazole + ADP + proton | cytoplasm | 2.7.1.50 | B807_RS01845 | -

Genes: B807_RS01845, B807_RS04115, B807_RS01835, B807_RS04750, B807_RS01540, B807_RS02895, B807_RS01830, B807_RS01840